Pyruvate metabolism in Caballeronia glebae
Subsystem of EMBL GEMs Caballeronia glebae, a genome-scale metabolic model of Caballeronia glebae. It holds 12 reactions and 16 genes.
The model file names no subsystems; reactions are grouped by the subsystem or pathway that their identifiers have in BiGG, VMH, KEGG or MetaCyc, so a group may be only a fragment of its pathway.

- Acetate + ATP <=> Acetyl phosphate + ADP in the cytosol. Acetate kinase (EC 2.7.2.15), encoded by WP_086969110.1 or WP_086970760.1.
- Acetyl-CoA + Phosphate <=> Acetyl phosphate + CoA in the cytosol. Phosphotransacetylase (EC 2.3.1.8), encoded by WP_086968796.1 or WP_086969232.1.
- Acetate + ATP + CoA => Acetyl-CoA + AMP + Diphosphate in the cytosol. Acetyl-CoA synthetase (EC 6.2.1.1), encoded by WP_086969667.1.
- Acetaldehyde + CoA + NAD+ <=> Acetyl-CoA + H+ + NADH in the cytosol. Acetaldehyde dehydrogenase (acetylating) (EC 1.2.1.10), encoded by WP_086968774.1.
- Acetyl-CoA + 2 H+ + 2 NADH => CoA + Ethanol + 2 NAD+ in the cytosol. Acetaldehyde dehydrogenase, encoded by WP_086968774.1.
- Ethanol + NAD+ <=> Acetaldehyde + H+ + NADH in the cytosol. Alcohol dehydrogenase (ethanol) (EC 1.1.1.71), encoded by WP_086966496.1 or WP_086968566.1 or WP_086968774.1 or WP_086970359.1 or WP_086973371.1.
- Acetaldehyde + H+ + NADH => Ethanol + NAD+ in the cytosol. Alcohol dehydrogenase  reverse rxn  acetaldehyde   ethanol (EC 1.1.1.71), encoded by WP_086968566.1 or WP_086968774.1 or WP_086972566.1 or WP_086973371.1.
- Acetate + Succinyl-CoA <=> Acetyl-CoA + Succinate in the cytosol. Succinyl-CoA:acetate CoA transferase (EC 2.8.3.18), encoded by WP_086964996.1.
- Acetol + H+ + NADPH => (S)-Propane-1,2-diol + NADP+ in the cytosol. Aldose reductase (acetol), no gene assigned.
- Reduced glutathione + D-Lactaldehyde + NAD+ <=> H+ + (R)-S-Lactoylglutathione + NADH in the cytosol. D-Lactaldehyde NAD+ oxidoreductase (glutathione-formylating), encoded by WP_086967899.1 or WP_086970359.1.
- D-Lactate + NAD+ <=> H+ + NADH + Pyruvate in the cytosol. D-lactate dehydrogenase (EC 1.1.1.28), encoded by WP_086969088.1 or WP_086969479.1.
- H+ + Oxaloacetate => CO2 + Pyruvate in the cytosol. Oxaloacetate decarboxylase (EC 4.1.1.3), encoded by WP_086967349.1.

Genes: WP_086968774.1, WP_086969110.1, WP_086970760.1, WP_086969667.1, WP_086968566.1, WP_086972566.1, WP_086973371.1, WP_086966496.1, WP_086970359.1, WP_086967899.1, WP_086969088.1, WP_086969479.1, WP_086967349.1, WP_086968796.1, WP_086969232.1, WP_086964996.1